S-adenosyl-L-methionine biosynthesis in Geomicrobium halophilum

Class: Amino-acid biosynthesis. Proteins placed by automatic annotation (unreviewed entries).

Sub-pathway: S-adenosyl-L-methionine from L-methionine
Step 1 of 1: methionine adenosyltransferase (EC 2.5.1.6). Genes: metK (HNR44_000011, A0A841PVZ4)
  L-methionine + ATP + H2O = S-adenosyl-L-methionine + phosphate + diphosphate [RHEA:21080]
